(S)-allantoin degradation in Azoarcus indigens

Class: Nitrogen metabolism. Proteins placed by automatic annotation (unreviewed entries).

Sub-pathway: (S)-ureidoglycolate from allantoate (aminidohydrolase route)
Step 1 of 1: allantoicase (EC 3.5.3.4). Genes: alc (C7389_10271, A0A4R6ED68)
  allantoate + H2O = (S)-ureidoglycolate + urea [RHEA:11016]

Not placed at a step:
Member: ureidoglycolate lyase (EC 4.3.2.3). Genes: allA (C7389_10270, A0A4R6ED82)
  (S)-ureidoglycolate = urea + glyoxylate [RHEA:11304]
